Histidine metabolism in Emticicia oligotrophica DSM 17448
Subsystem of KBase model GCF_000263195.1, a genome-scale metabolic model of Emticicia oligotrophica DSM 17448. It holds 15 reactions and 14 genes.
The model file names no subsystems; reactions are grouped by the subsystem or pathway that their identifiers have in BiGG, VMH, KEGG or MetaCyc, so a group may be only a fragment of its pathway.

1. 5-Amino-2-oxopentanoate:2-oxoglutarate aminotransferase (rxn02320_c0), EC 2.6.1.9
   2-Oxoglutarate + L-histidinol-phosphate ⇌ L-Glutamate + imidazole acetol-phosphate  (cytosol)
   Genes: EMTOL_RS13495

2. N-Formimino-L-glutamate formiminohydrolase (rxn01639_c0), EC 3.5.3.8
   L-Glutamate + Formamide → H2O + N-Formimino-L-glutamate  (cytosol)
   Genes: EMTOL_RS04710

3. 1-(5-phospho-D-ribosyl)-ATP:diphosphate phospho-alpha-D-ribosyl-transferase (rxn00789_c0), EC 2.4.2.17
   ATP + PRPP → PPi + H+ + Phosphoribosyl-ATP  (cytosol)
   Genes: EMTOL_RS17750

4. Phosphoribosyl-ATP pyrophosphohydrolase (rxn02834_c0), EC 3.6.1.31
   H2O + Phosphoribosyl-ATP → PPi + 2 H+ + Phosphoribosyl-AMP  (cytosol)
   Genes: EMTOL_RS11505

5. 1-(5-phospho-D-ribosyl)-AMP 1,6-hydrolase (rxn02835_c0), EC 3.5.4.19
   H2O + Phosphoribosyl-AMP ⇌ phosphoribosylformiminoaicar-phosphate  (cytosol)
   Genes: EMTOL_RS11505

6. N-(5'-Phospho-D-ribosylformimino)-5-amino-1- (5''-phospho-D-ribosyl)-4-imidazolecarboxamide ketol-isomerase (rxn03175_c0), EC 5.3.1.16
   H+ + phosphoribosylformiminoaicar-phosphate ⇌ phosphoribulosylformimino-AICAR-phosphate  (cytosol)
   Genes: EMTOL_RS09250

7. Imidazole-glycerol-3-phosphate synthase (rxn03135_c0), EC 2.4.2.-, 4.1.3.-, 4.3.2.10
   L-Glutamine + phosphoribulosylformimino-AICAR-phosphate → L-Glutamate + 2 H+ + D-erythro-imidazol-glycerol-phosphate + AICAR  (cytosol)
   Genes: EMTOL_RS09255 and EMTOL_RS09240

8. D-erythro-1-(Imidazol-4-yl)glycerol 3-phosphate hydro-lyase (rxn02473_c0), EC 4.2.1.19
   D-erythro-imidazol-glycerol-phosphate → H2O + imidazole acetol-phosphate  (cytosol)
   Genes: EMTOL_RS04405

9. L-Histidinol-phosphate phosphohydrolase (rxn02160_c0), EC 3.1.3.15
   H2O + L-histidinol-phosphate → Phosphate + L-Histidinol  (cytosol)
   Genes: EMTOL_RS04405

10. L-Histidinol:NAD+ oxidoreductase (rxn02159_c0), EC 1.1.1.23
   NAD + L-Histidinol ⇌ NADH + H+ + L-Histidinal  (cytosol)
   Genes: EMTOL_RS17755

11. L-Histidinal:NAD+ oxidoreductase (rxn00863_c0), EC 1.1.1.23
   H2O + NAD + L-Histidinal → NADH + 2 H+ + L-Histidine  (cytosol)
   Genes: EMTOL_RS17755

12. L-histidine ammonia-lyase (urocanate-forming) (rxn00867_c0), EC 4.3.1.3
   L-Histidine → NH3 + Urocanate  (cytosol)
   Genes: EMTOL_RS04695

13. 4,5-Dihydro-4-oxo-5-imidazolepropanoate hydro-lyase (rxn02085_c0), EC 4.2.1.49
   H+ + 4-Imidazolone-5-propanoate ⇌ H2O + Urocanate  (cytosol)
   Genes: EMTOL_RS04700

14. 4-imidazolone-5-propanoate amidohydrolase (rxn01642_c0), EC 3.5.2.7
   H2O + H+ + 4-Imidazolone-5-propanoate → N-Formimino-L-glutamate  (cytosol)
   Genes: EMTOL_RS04705

15. Imidazole acetaldehyde:NAD+ oxidoreductase (rxn02853_c0), EC 1.2.1.3
   H2O + NAD + Imidazole acetaldehyde → NADH + 2 H+ + 4-Imidazoleacetate  (cytosol)
   Genes: EMTOL_RS02630 and EMTOL_RS11950